Organism: Kluyvera cryocrescens. Proteins placed by automatic annotation (unreviewed entries).

Sub-pathway: iminoaspartate from L-aspartate (oxidase route)
Step 1 of 1: L-aspartate oxidase (EC 1.4.3.16). Genes: nadB_1 (NCTC12993_02942, A0A485AV87)
  L-aspartate + O2 = iminosuccinate + H2O2 [RHEA:25876]

Sub-pathway: nicotinate D-ribonucleotide from nicotinate
Step 1 of 1: nicotinate phosphoribosyltransferase (EC 6.3.4.21). Genes: pncB_1 (NCTC12993_07142, A0A485CWH5)
  5-phospho-alpha-D-ribose 1-diphosphate + nicotinate + ATP + H2O = nicotinate beta-D-ribonucleotide + ADP + phosphate + diphosphate [RHEA:36163]

Sub-pathway: deamido-NAD(+) from nicotinate D-ribonucleotide
Step 1 of 1: nicotinate-nucleotide adenylyltransferase (EC 2.7.7.18). Genes: nadD (NCTC12993_06566, A0A485CKJ5)
  nicotinate beta-D-ribonucleotide + ATP + H(+) = deamido-NAD(+) + diphosphate [RHEA:22860]

Sub-pathway: NAD(+) from deamido-NAD(+) (ammonia route)
Step 1 of 1: NAD(+) synthase (EC 6.3.1.5). Genes: nadE_2 (NCTC12993_00585, A0A485A8N3), nadE_1 (NCTC12993_00584, A0A485AB65)
  deamido-NAD(+) + NH4(+) + ATP = AMP + diphosphate + NAD(+) + H(+) [RHEA:21188]

Not placed at a step:
Other members. Genes: nadC (NCTC12993_04739, A0A485BEW5), nadA_2 (NCTC12993_06698, A0A485CM73), nadA_1 (NCTC12993_06697, A0A485CMA4), pncB_2 (NCTC12993_07143, A0A485CVT5)

Pathway: NAD(+) biosynthesis (cofactor biosynthesis) in Kluyvera cryocrescens.
